MapMan bin: Carbohydrate metabolism > starch metabolism > biosynthesis > ISA1-ISA2 isoamylase-type starch debranching complex
Species: Phyllostachys edulis
Database: MapMan bin assignment (PLAZA 5.0)
Identifier: 3.2.2.6
Parent bin: Carbohydrate metabolism > starch metabolism > biosynthesis
Child terms with annotated genes: Carbohydrate metabolism > starch metabolism > biosynthesis > ISA1-ISA2 isoamylase-type starch debranching complex > component ISA1 (1); Carbohydrate metabolism > starch metabolism > biosynthesis > ISA1-ISA2 isoamylase-type starch debranching complex > component ISA2 (2)

Carbohydrate metabolism > starch metabolism > biosynthesis > ISA1-ISA2 isoamylase-type starch debranching complex > component ISA1 (1):
- PH02Gene07067

Carbohydrate metabolism > starch metabolism > biosynthesis > ISA1-ISA2 isoamylase-type starch debranching complex > component ISA2 (2):
PH02Gene32179, PH02Gene45732
